Gut microbiome atlas model msp_0782: Lysine biosynthesis
Organism: Candidatus Gastranaerophilales bacterium MH 37 & HUM 20 / Melainabacteria sp. 35 41 (metagenomic species pangenome msp_0782)
12 reactions.
The model file names no subsystems; reactions are grouped by the subsystem or pathway that their identifiers have in BiGG, VMH, KEGG or MetaCyc, so a group may be only a fragment of its pathway.

reaction | equation | compartment | EC | gene rule | PMID
rxn00202: 2-Hydroxybutane-1,2,4-tricarboxylate 2-oxoglutarate-lyase | H2O + Acetyl-CoA + 2-Oxoglutarate -> CoA + H+ + Homocitrate | cytosol | 2.3.3.14, 4.1.3.21 | - | -
rxn01423: L-2-Aminoadipate:2-oxoglutarate aminotransferase | 2-Oxoglutarate + L-2-Aminoadipate <-> L-Glutamate + 2-Oxoadipate | cytosol | 2.6.1.39 | - | -
rxn03086: Acetyl-L,L-diaminopimelate aminotransferase | 2-Oxoglutarate + N-acetyl-LL-2,6-diaminopimelate <-> L-Glutamate + L-2-Acetamido-6-oxopimelate | cytosol | 2.6.1.- | - | -
rxn03030: Acetyl-CoA:L-2,3,4,5-tetrahydrodipicolinate N2-acetyltransferase | H2O + Acetyl-CoA + tetrahydrodipicolinate <-> CoA + L-2-Acetamido-6-oxopimelate | cytosol | 2.3.1.89 | - | -
rxn01972: N6-Acetyl-LL-2,6-diaminoheptanedioate amidohydrolase | H2O + N-acetyl-LL-2,6-diaminopimelate -> Acetate + LL-2,6-Diaminopimelate | cytosol | 3.5.1.47 | - | -
rxn01974: LL-2,6-Diaminoheptanedioate 2-epimerase | LL-2,6-Diaminopimelate <-> meso-2,6-Diaminopimelate | cytosol | 5.1.1.7 | - | -
rxn00313: meso-2,6-Diaminoheptanedioate carboxy-lyase | H+ + meso-2,6-Diaminopimelate -> CO2 + L-Lysine | cytosol | 4.1.1.20 | - | -
rxn02011: UDP-N-acetylmuramoyl-L-alanyl-D-glutamate:meso-2,6- | ATP + meso-2,6-Diaminopimelate + UDP-N-acetylmuramoyl-L-alanyl-D-glutamate -> ADP + Phosphate + H+ + UDP-N-acetylmuramoyl-L-alanyl-D-gamma-glutamyl-meso-2-6-diaminopimelate | cytosol | 6.3.2.13 | - | -
rxn03164: UDP-N-acetylmuramoyl-L-alanyl-D-glutamyl-meso-2,6- | ATP + Ala-Ala + UDP-N-acetylmuramoyl-L-alanyl-D-gamma-glutamyl-meso-2-6-diaminopimelate -> ADP + Phosphate + H+ + UDP-N-acetylmuramoyl-L-alanyl-D-glutamyl-6-carboxy-L-lysyl-D-alanyl- D-alanine | cytosol | 6.3.2.10, 6.3.2.15 | - | -
rxn07441: LL-2,6-diaminoheptanedioate:2-oxoglutarate aminotransferase | 2-Oxoglutarate + LL-2,6-Diaminopimelate -> H2O + L-Glutamate + H+ + tetrahydrodipicolinate | cytosol | 2.6.1.83 | - | -
rxn02928: 2,3,4,5-Tetrahydrodipicolinate:NAD+ oxidoreductase | NAD + tetrahydrodipicolinate <-> NADH + H+ + Dihydrodipicolinate | cytosol | 1.3.1.26 | - | -
rxn02929: 2,3,4,5-Tetrahydrodipicolinate:NADP+ oxidoreductase | NADP + tetrahydrodipicolinate <-> NADPH + H+ + Dihydrodipicolinate | cytosol | 1.3.1.26 | - | -